# ESPN
Organism: Homo sapiens
Evidence: text mining, prediction, high-throughput screens or automatic expansion of pathway diagrams; not curated as such by hand
Identifier: B1AK53
Protein name: Espin

Text-mined or predicted regulation:
- CTCF (Transcriptional repressor CTCF) regulates transcription of ESPN [ENCODE-distal, PAZAR, DoRothEA confidence D; PMID 21795385]
- HNF4A (Hepatocyte nuclear factor 4-alpha) regulates transcription of ESPN [PAZAR, DoRothEA confidence D; PMID 21646355]
- Transcription factors without a cited paper, each regulates transcription of ESPN: CEBPD, CTCFL, ZBTB7A [ReMap, DoRothEA confidence D]; EGR1 [JASPAR, PAZAR, DoRothEA confidence C]; EP300, MAFF, MAFK [ENCODE-distal]; ESR1 [ENCODE-proximal]; GATA3 [PAZAR, DoRothEA confidence D]; MBD2 [HOCOMOCO, ReMap, DoRothEA confidence C]; TFAP2C [HOCOMOCO, PAZAR, DoRothEA confidence C]